Organism: Phaseolus vulgaris
Source: PlantRegMap
Method: promoter scan with the factor's binding motif, no further support

Genes with the motif in their promoter (950):
Phvul.010G028900, Phvul.008G139300, Phvul.008G206200, Phvul.009G019300, Phvul.010G099800, Phvul.007G008300, Phvul.009G231100, Phvul.001G057500, Phvul.011G060500, Phvul.001G265200, Phvul.002G317300, Phvul.003G202300, Phvul.001G218700, Phvul.010G153500, Phvul.009G110400, Phvul.009G203500, Phvul.002G250300, Phvul.001G063100, Phvul.007G247400, Phvul.009G211400, Phvul.011G093500, Phvul.009G181200, Phvul.005G147100, Phvul.006G174300, Phvul.009G111400,
Phvul.007G261400, Phvul.009G152700, Phvul.001G091300, Phvul.006G067100, Phvul.001G095200, Phvul.001G015700, Phvul.011G149400, Phvul.008G224500, Phvul.006G171600, Phvul.009G199100, Phvul.007G127300, Phvul.007G064600, Phvul.007G198100, Phvul.007G270000, Phvul.005G133800, Phvul.004G174200, Phvul.001G008800, Phvul.009G136700, Phvul.002G057000, Phvul.009G062300, Phvul.008G048800, Phvul.011G026600, Phvul.005G002900, Phvul.009G160200, Phvul.001G072000,
Phvul.009G151300, Phvul.009G210300, Phvul.004G005100, Phvul.001G113800, Phvul.009G026800, Phvul.003G118000, Phvul.001G097100, Phvul.002G164600, Phvul.011G016900, Phvul.009G128800, Phvul.005G034800, Phvul.008G094500, Phvul.002G243900, Phvul.009G197000, Phvul.006G032700, Phvul.008G262300, Phvul.010G097300, Phvul.006G033000, Phvul.006G044800, Phvul.002G194100, Phvul.001G025600, Phvul.004G027800, Phvul.003G060700, Phvul.005G151100, Phvul.003G151500,
Phvul.007G019200, Phvul.002G025200, Phvul.007G007300, Phvul.003G173100, Phvul.002G255600, Phvul.002G187500, Phvul.008G143600, Phvul.004G083900, Phvul.001G128800, Phvul.003G018200, Phvul.008G094300, Phvul.002G326400, Phvul.003G242100, Phvul.011G208400, Phvul.002G139500, Phvul.008G278600, Phvul.008G268700, Phvul.011G002800, Phvul.001G216900, Phvul.010G122200, Phvul.010G035100, Phvul.005G105500, Phvul.002G038400, Phvul.008G060600, Phvul.009G173000,
Phvul.008G195800, Phvul.008G279300, Phvul.006G129100, Phvul.003G090400, Phvul.004G001500, Phvul.007G128500, Phvul.003G023200, Phvul.009G062000, Phvul.002G046100, Phvul.011G008400, Phvul.006G043000, Phvul.001G225400, Phvul.011G160300, Phvul.011G038100, Phvul.008G212600, Phvul.004G080100, Phvul.006G072600, Phvul.005G072000, Phvul.009G243400, Phvul.002G285300, Phvul.002G138700, Phvul.007G263200, Phvul.007G173800, Phvul.005G140500, Phvul.002G249100,
Phvul.007G214800, Phvul.004G156800, Phvul.004G095400, Phvul.007G177700, Phvul.002G223700, Phvul.002G149000, Phvul.011G063000, Phvul.001G056400, Phvul.010G124300, Phvul.008G242500, Phvul.005G184600, Phvul.008G111900, Phvul.001G054200, Phvul.001G045200, Phvul.008G004100, Phvul.011G052800, Phvul.008G019500, Phvul.010G103200, Phvul.003G037900, Phvul.010G020800, Phvul.009G068900, Phvul.002G126700, Phvul.001G108000, Phvul.010G075400, Phvul.010G084200,
Phvul.002G162600, Phvul.009G233300, Phvul.010G092700, Phvul.002G015300, Phvul.002G291800, Phvul.011G065300, Phvul.003G152800, Phvul.009G247400, Phvul.009G233000, Phvul.003G183600, Phvul.011G011400, Phvul.002G016100, Phvul.006G158000, Phvul.010G005400, Phvul.002G244200, Phvul.008G286500, Phvul.011G003700, Phvul.002G090700, Phvul.004G052000, Phvul.002G006200, Phvul.003G205900, Phvul.002G082200, Phvul.001G256400, Phvul.007G143500, Phvul.006G158100,
Phvul.011G071800, Phvul.009G053200, Phvul.008G121900, Phvul.005G147300, Phvul.007G070900, Phvul.007G219300, Phvul.003G158400, Phvul.008G217800, Phvul.009G018100, Phvul.011G117600, Phvul.001G153400, Phvul.003G217000, Phvul.002G029100, Phvul.003G220800, Phvul.006G175800, Phvul.003G031600, Phvul.003G273500, Phvul.011G144800, Phvul.002G120100, Phvul.001G245900, Phvul.003G099200, Phvul.005G140100, Phvul.008G250300, Phvul.002G085600, Phvul.001G179500,
Phvul.002G202600, Phvul.005G072400, Phvul.010G157400, Phvul.006G107700, Phvul.007G121000, Phvul.007G027900, Phvul.002G052800, Phvul.001G137100, Phvul.009G023300, Phvul.010G108300, Phvul.001G218600, Phvul.002G147000, Phvul.006G016000, Phvul.008G269000, Phvul.007G076100, Phvul.010G105000, Phvul.001G258000, Phvul.008G146600, Phvul.008G128000, Phvul.007G196000, Phvul.005G177100, Phvul.004G061600, Phvul.004G014500, Phvul.004G173200, Phvul.005G104500,
Phvul.002G017200, Phvul.001G042200, Phvul.002G016600, Phvul.011G189600, Phvul.008G119300, Phvul.002G189400, Phvul.003G022100, Phvul.001G033600, Phvul.007G094800, Phvul.011G153100, Phvul.006G143100, Phvul.009G033000, Phvul.003G287800, Phvul.009G182100, Phvul.002G193800, Phvul.003G094500, Phvul.001G080100, Phvul.007G021500, Phvul.005G161500, Phvul.001G046400, Phvul.009G120500, Phvul.009G125900, Phvul.004G119000, Phvul.004G055100, Phvul.005G100600,
Phvul.007G141800, Phvul.007G081500, Phvul.008G000200, Phvul.002G266900, Phvul.008G008600, Phvul.008G272700, Phvul.002G054700, Phvul.006G122700, Phvul.005G096200, Phvul.008G233600, Phvul.010G008100, Phvul.008G156400, Phvul.001G007400, Phvul.006G013100, Phvul.005G129500, Phvul.001G251500, Phvul.002G096400, Phvul.007G275100, Phvul.005G025600, Phvul.010G065000, Phvul.005G004400, Phvul.009G238700, Phvul.005G156300, Phvul.007G107800, Phvul.006G164200,
Phvul.006G108000, Phvul.008G072600, Phvul.003G291100, Phvul.005G158800, Phvul.011G185100, Phvul.002G328400, Phvul.001G057900, Phvul.011G036000, Phvul.002G109100, Phvul.009G143800, Phvul.003G138600, Phvul.001G009300, Phvul.001G124600, Phvul.008G031300, Phvul.006G154900, Phvul.003G206900, Phvul.005G134600, Phvul.011G119000, Phvul.008G215200, Phvul.003G070800, Phvul.010G145800, Phvul.006G111100, Phvul.010G072300, Phvul.008G003400, Phvul.009G163800,
Phvul.001G232200, Phvul.002G048400, Phvul.007G044700, Phvul.005G030300, Phvul.009G184200, Phvul.003G174200, Phvul.005G062200, Phvul.002G265200, Phvul.006G102800, Phvul.001G099200, Phvul.011G106200, Phvul.005G068000, Phvul.010G006600, Phvul.010G148800, Phvul.011G052600, Phvul.003G014200, Phvul.003G108600, Phvul.011G167100, Phvul.007G255900, Phvul.011G055000, Phvul.008G217500, Phvul.002G191000, Phvul.002G068100, Phvul.003G168200, Phvul.005G052900,
Phvul.005G176200, Phvul.001G003600, Phvul.009G182500, Phvul.011G039500, Phvul.007G162900, Phvul.008G263400, Phvul.006G002400, Phvul.006G058500, Phvul.004G089000, Phvul.011G078800, Phvul.004G105400, Phvul.003G061400, Phvul.001G190500, Phvul.002G330800, Phvul.010G130400, Phvul.009G114100, Phvul.004G127500, Phvul.003G126800, Phvul.008G073300, Phvul.006G143600, Phvul.003G117000, Phvul.005G166700, Phvul.008G037700, Phvul.002G102000, Phvul.007G169500,
Phvul.002G169300, Phvul.003G051500, Phvul.L010200, Phvul.002G104600, Phvul.009G149500, Phvul.006G011100, Phvul.004G065800, Phvul.008G080100, Phvul.001G256500, Phvul.004G093900, Phvul.004G041500, Phvul.011G009400, Phvul.004G173700, Phvul.005G138400, Phvul.006G024400, Phvul.008G158200, Phvul.011G148800, Phvul.007G096800, Phvul.011G215300, Phvul.002G035600, Phvul.009G196600, Phvul.002G217100, Phvul.008G025800, Phvul.007G216900, Phvul.003G287000,
Phvul.001G219700, Phvul.003G238100, Phvul.009G231200, Phvul.009G046900, Phvul.001G078800, Phvul.007G035600, Phvul.010G045000, Phvul.003G249100, Phvul.001G030800, Phvul.007G144700, Phvul.008G171700, Phvul.001G023800, Phvul.002G018000, Phvul.008G184300, Phvul.002G297800, Phvul.008G021400, Phvul.003G266000, Phvul.005G033000, Phvul.011G133800, Phvul.006G024200, Phvul.002G274300, Phvul.007G159100, Phvul.007G012300, Phvul.009G159000, Phvul.011G180700,
Phvul.005G008700, Phvul.006G193000, Phvul.002G143800, Phvul.003G215300, Phvul.002G328900, Phvul.011G182400, Phvul.007G176000, Phvul.009G259300, Phvul.007G024000, Phvul.002G316600, Phvul.009G039900, Phvul.004G175600, Phvul.005G115900, Phvul.003G117400, Phvul.011G116400, Phvul.011G212500, Phvul.011G206100, Phvul.002G133200, Phvul.005G116100, Phvul.007G269600, Phvul.011G199800, Phvul.003G188900, Phvul.011G010700, Phvul.003G043700, Phvul.005G156200,
Phvul.005G029900, Phvul.008G168100, Phvul.011G055200, Phvul.009G044300, Phvul.008G122000, Phvul.005G056700, Phvul.009G192800, Phvul.006G135500, Phvul.006G056500, Phvul.007G028500, Phvul.004G062100, Phvul.009G251900, Phvul.007G181700, Phvul.007G003000, Phvul.001G207000, Phvul.009G231900, Phvul.004G016800, Phvul.008G273200, Phvul.010G008600, Phvul.008G168500, Phvul.003G144300, Phvul.007G108000, Phvul.001G226500, Phvul.007G176800, Phvul.010G014200,
Phvul.011G183400, Phvul.008G275800, Phvul.003G023800, Phvul.005G106400, Phvul.005G064200, Phvul.007G058300, Phvul.003G166500, Phvul.009G130500, Phvul.003G294200, Phvul.003G060400, Phvul.008G049900, Phvul.004G136200, Phvul.005G099100, Phvul.002G266000, Phvul.009G131600, Phvul.008G098300, Phvul.008G199100, Phvul.005G046300, Phvul.010G144800, Phvul.002G058500, Phvul.007G024500, Phvul.001G071400, Phvul.004G129000, Phvul.002G145800, Phvul.008G012400,
Phvul.002G081000, Phvul.002G305900, Phvul.001G062000, Phvul.001G259400, Phvul.011G060800, Phvul.010G042200, Phvul.007G051700, Phvul.006G198900, Phvul.005G111200, Phvul.007G110800, Phvul.010G124400, Phvul.001G152900, Phvul.001G254700, Phvul.001G254100, Phvul.009G201300, Phvul.003G286800, Phvul.011G187200, Phvul.003G234400, Phvul.011G211100, Phvul.004G095800, Phvul.011G125900, Phvul.010G154000, Phvul.011G063300, Phvul.009G189600, Phvul.005G028300,
Phvul.005G003200, Phvul.005G181100, Phvul.001G028700, Phvul.001G005700, Phvul.009G129000, Phvul.001G265000, Phvul.002G081500, Phvul.009G192500, Phvul.009G127200, Phvul.002G118300, Phvul.002G236400, Phvul.009G092100, Phvul.003G293800, Phvul.009G204200, Phvul.006G033500, Phvul.001G135400, Phvul.002G138300, Phvul.003G275900, Phvul.002G008000, Phvul.001G153300, Phvul.007G065300, Phvul.010G001100, Phvul.004G089600, Phvul.007G264000, Phvul.008G200500,
Phvul.002G072700, Phvul.004G088400, Phvul.010G082300, Phvul.003G202900, Phvul.001G106400, Phvul.006G176000, Phvul.006G034600, Phvul.006G190000, Phvul.002G235000, Phvul.009G104000, Phvul.006G201500, Phvul.004G176600, Phvul.008G231800, Phvul.002G002900, Phvul.004G020300, Phvul.011G063200, Phvul.005G184300, Phvul.001G186300, Phvul.003G119000, Phvul.010G031700, Phvul.010G048500, Phvul.010G066400, Phvul.011G141900, Phvul.007G049100, Phvul.001G185700,
Phvul.004G050200, Phvul.006G053300, Phvul.005G020400, Phvul.005G108700, Phvul.011G036200, Phvul.001G104800, Phvul.003G078900, Phvul.004G174900, Phvul.003G057600, Phvul.002G244700, Phvul.010G145600, Phvul.001G266500, Phvul.011G032200, Phvul.009G242400, Phvul.005G037900, Phvul.002G307800, Phvul.002G019900, Phvul.010G095000, Phvul.006G025700, Phvul.004G143500, Phvul.001G158200, Phvul.008G001800, Phvul.003G240700, Phvul.003G050700, Phvul.003G245100,
Phvul.001G138300, Phvul.002G215800, Phvul.004G147300, Phvul.004G032600, Phvul.008G001700, Phvul.002G064900, Phvul.011G019700, Phvul.001G230900, Phvul.001G047500, Phvul.003G117200, Phvul.002G309600, Phvul.001G162000, Phvul.005G057100, Phvul.007G211200, Phvul.007G248600, Phvul.010G087300, Phvul.001G061500, Phvul.008G206000, Phvul.003G176900, Phvul.002G253600, Phvul.008G221000, Phvul.005G069000, Phvul.003G072100, Phvul.003G229200, Phvul.009G154600,
Phvul.002G213400, Phvul.002G251300, Phvul.009G201500, Phvul.004G147400, Phvul.002G310100, Phvul.011G133100, Phvul.007G039000, Phvul.008G160900, Phvul.003G248000, Phvul.011G079900, Phvul.001G086700, Phvul.011G100500, Phvul.008G035900, Phvul.010G089700, Phvul.007G119100, Phvul.010G133900, Phvul.011G099200, Phvul.010G097800, Phvul.009G014100, Phvul.009G041700, Phvul.005G028200, Phvul.002G216100, Phvul.008G072400, Phvul.007G145800, Phvul.005G043700,
Phvul.005G004600, Phvul.003G091700, Phvul.011G040000, Phvul.011G088900, Phvul.006G059900, Phvul.002G166100, Phvul.005G014300, Phvul.009G038400, Phvul.003G114200, Phvul.007G132900, Phvul.010G155700, Phvul.004G061300, Phvul.010G094700, Phvul.011G114100, Phvul.002G311100, Phvul.002G100800, Phvul.005G027800, Phvul.004G011900, Phvul.008G287800, Phvul.011G063900, Phvul.005G024200, Phvul.008G200600, Phvul.001G095800, Phvul.005G125200, Phvul.007G083400,
Phvul.008G046600, Phvul.007G145200, Phvul.006G048300, Phvul.008G187500, Phvul.011G011500, Phvul.011G172200, Phvul.001G032300, Phvul.008G286900, Phvul.003G178100, Phvul.006G012000, Phvul.003G245200, Phvul.006G014500, Phvul.003G133200, Phvul.007G003200, Phvul.010G000100, Phvul.001G182100, Phvul.007G161300, Phvul.008G227100, Phvul.005G075800, Phvul.007G056000, Phvul.002G170100, Phvul.008G046700, Phvul.011G001700, Phvul.003G179800, Phvul.008G156800,
Phvul.008G088300, Phvul.006G154500, Phvul.007G212300, Phvul.004G133600, Phvul.010G115200, Phvul.007G000400, Phvul.009G004900, Phvul.007G273900, Phvul.005G066000, Phvul.010G085900, Phvul.010G044300, Phvul.005G090500, Phvul.006G215300, Phvul.002G178200, Phvul.009G185100, Phvul.008G203400, Phvul.005G171600, Phvul.004G151400, Phvul.003G258900, Phvul.002G195100, Phvul.010G097500, Phvul.007G104100, Phvul.008G006400, Phvul.009G197200, Phvul.006G055400,
Phvul.003G191800, Phvul.006G042200, Phvul.011G193200, Phvul.001G149600, Phvul.011G041100, Phvul.002G280200, Phvul.010G076700, Phvul.002G009600, Phvul.001G072700, Phvul.009G175100, Phvul.003G234800, Phvul.002G298900, Phvul.009G072100, Phvul.002G330200, Phvul.005G170800, Phvul.007G118300, Phvul.002G049800, Phvul.005G145600, Phvul.005G086400, Phvul.011G107200, Phvul.003G254000, Phvul.005G027900, Phvul.011G108900, Phvul.009G015600, Phvul.006G157100,
Phvul.009G248400, Phvul.010G127300, Phvul.003G118200, Phvul.001G181400, Phvul.007G216500, Phvul.006G073000, Phvul.004G089400, Phvul.007G209000, Phvul.009G117700, Phvul.005G120300, Phvul.006G085400, Phvul.007G164200, Phvul.011G105800, Phvul.009G220900, Phvul.003G262100, Phvul.001G216300, Phvul.005G051100, Phvul.007G013400, Phvul.003G227000, Phvul.010G143200, Phvul.008G146700, Phvul.001G060100, Phvul.002G063800, Phvul.004G170900, Phvul.008G214900,
Phvul.009G145600, Phvul.011G087800, Phvul.001G214200, Phvul.003G174400, Phvul.006G012500, Phvul.001G044800, Phvul.008G039000, Phvul.004G154300, Phvul.007G038000, Phvul.004G080500, Phvul.009G070000, Phvul.008G256200, Phvul.004G177400, Phvul.011G026400, Phvul.001G131000, Phvul.002G162800, Phvul.002G013800, Phvul.002G217400, Phvul.001G099300, Phvul.004G005200, Phvul.003G030900, Phvul.006G067200, Phvul.003G130700, Phvul.003G001400, Phvul.007G068300,
Phvul.010G002800, Phvul.001G125100, Phvul.004G071700, Phvul.001G134700, Phvul.003G117300, Phvul.005G045700, Phvul.009G079800, Phvul.009G017600, Phvul.009G243300, Phvul.011G103300, Phvul.008G278500, Phvul.006G154800, Phvul.002G320300, Phvul.006G048700, Phvul.003G221100, Phvul.004G013700, Phvul.008G144000, Phvul.002G071200, Phvul.001G134300, Phvul.002G065900, Phvul.008G030500, Phvul.005G124600, Phvul.008G185600, Phvul.004G159100, Phvul.001G076800,
Phvul.003G069900, Phvul.003G185100, Phvul.009G086600, Phvul.003G252000, Phvul.001G131600, Phvul.010G048800, Phvul.005G045600, Phvul.002G026600, Phvul.007G254400, Phvul.008G229900, Phvul.009G061100, Phvul.007G263500, Phvul.010G015300, Phvul.004G048200, Phvul.011G110600, Phvul.007G043200, Phvul.008G051100, Phvul.001G190100, Phvul.003G018300, Phvul.006G156800, Phvul.007G071300, Phvul.002G120000, Phvul.007G033500, Phvul.010G148700, Phvul.009G188700,
Phvul.006G192200, Phvul.011G054200, Phvul.002G014700, Phvul.003G056000, Phvul.007G183800, Phvul.011G159300, Phvul.005G003900, Phvul.011G184700, Phvul.011G088500, Phvul.005G182800, Phvul.008G016100, Phvul.010G136000, Phvul.003G233700, Phvul.007G261900, Phvul.008G019300, Phvul.003G141300, Phvul.005G018200, Phvul.006G190900, Phvul.007G239500, Phvul.007G272500, Phvul.003G042100, Phvul.002G281100, Phvul.005G171900, Phvul.001G146700, Phvul.010G132100,
Phvul.004G048000, Phvul.007G062800, Phvul.010G046600, Phvul.006G117500, Phvul.004G007500, Phvul.006G151500, Phvul.011G168200, Phvul.011G016200, Phvul.003G044500, Phvul.003G077600, Phvul.002G070900, Phvul.009G000500, Phvul.006G009600, Phvul.011G208900, Phvul.011G029700, Phvul.005G036800, Phvul.009G187000, Phvul.011G143900, Phvul.008G005000, Phvul.001G069500, Phvul.001G253000, Phvul.009G185300, Phvul.001G037200, Phvul.011G085300, Phvul.008G085700,
Phvul.005G176600, Phvul.003G079900, Phvul.007G017300, Phvul.003G102700, Phvul.008G224900, Phvul.008G204600, Phvul.002G195200, Phvul.010G121200, Phvul.003G262300, Phvul.003G095800, Phvul.007G156500, Phvul.007G058100, Phvul.005G174800, Phvul.002G272200, Phvul.004G154000, Phvul.003G008400, Phvul.006G130800, Phvul.009G119700, Phvul.008G067900, Phvul.001G137700, Phvul.004G113500, Phvul.001G215800, Phvul.007G225400, Phvul.010G122400, Phvul.002G098500,
Phvul.007G156300, Phvul.007G087100, Phvul.002G138200, Phvul.004G089800, Phvul.009G073900, Phvul.011G196700, Phvul.003G219800, Phvul.005G024400, Phvul.007G001300, Phvul.001G220100, Phvul.011G009300, Phvul.006G018900, Phvul.008G194900, Phvul.003G024500, Phvul.001G011600, Phvul.011G023000, Phvul.011G161900, Phvul.007G266700, Phvul.010G035600, Phvul.011G092700, Phvul.002G092300, Phvul.006G059200, Phvul.001G142900, Phvul.002G207900, Phvul.004G004700,
Phvul.009G157500, Phvul.006G060600, Phvul.007G046000, Phvul.008G088100, Phvul.006G042900, Phvul.002G124600, Phvul.008G140900, Phvul.011G022700, Phvul.010G048200, Phvul.005G013300, Phvul.007G111500, Phvul.001G198900, Phvul.005G165500, Phvul.003G025000, Phvul.006G069800, Phvul.003G119300, Phvul.003G265900, Phvul.006G202100, Phvul.007G033600, Phvul.001G260800, Phvul.007G037200, Phvul.007G113700, Phvul.001G113700, Phvul.002G324100, Phvul.009G263000

Regulon: Phvul.002G043700 targets
